MapMan bin: Solute transport > carrier-mediated transport > MFS superfamily > DHA-1 family > phosphate transporter (PHT5)
Species: Allium sativum
Database: MapMan bin assignment (PLAZA 5.0)
Identifier: 24.2.2.2.3
Parent bin: Solute transport > carrier-mediated transport > MFS superfamily > DHA-1 family

Genes assigned to this bin (7):
Asa0G00804 Asa5G03041 Asa5G03045 Asa7G01708 Asa7G04361 Asa7G04362 Asa7G06697
